Organism: Nitratidesulfovibrio vulgaris Hildenborough, genome GCF_000195755.1 (Thermodesulfobacteriota); 7 of 16 orthologous groups of one pathway present.

- RpoA, DNA-directed RNA polymerase, alpha subunit/40 kD subunit (COG0202): DVU_RS06265 (WP_010938624.1, 347 aa)
- RpoB, DNA-directed RNA polymerase, beta subunit/140 kD subunit (COG0085): DVU_RS13755 (WP_010940188.1, 1372 aa)
- RpoC, DNA-directed RNA polymerase, beta' subunit/160 kD subunit (COG0086): DVU_RS13760 (WP_010940189.1, 1385 aa)
- RpoD, DNA-directed RNA polymerase, sigma subunit (sigma70/sigma32) (COG0568): DVU_RS07500 (WP_010938875.1, 356 aa), DVU_RS08485 (WP_010939076.1, 590 aa)
- RpoN, DNA-directed RNA polymerase specialized sigma subunit, sigma54 homolog (COG1508): DVU_RS07720 (WP_010938919.1, 476 aa)
- RpoZ, DNA-directed RNA polymerase, subunit K/omega (COG1758): DVU_RS15250 (WP_010940500.1, 77 aa)
- FliA, DNA-directed RNA polymerase specialized sigma subunit (COG1191): DVU_RS15185 (WP_010940487.1, 265 aa)
Not found in this genome: RpoE (COG1595), RpoE (COG3343), RpoEps (COG5503), RpoF (COG1460), RPB5 (COG2012), RPB7 (COG1095), RPB9 (COG1594), RPB11 (COG1761), RPC10 (COG1996)

Pathway or system: RNA polymerase.
